Target: A0A0G2JTD0
Organism: Rattus norvegicus (translated from human by orthology)
Evidence: text mining, prediction, high-throughput screens or automatic expansion of pathway diagrams; not curated as such by hand
Identifier: A0A0G2JTD0

Text-mined or predicted regulation:
- Irf1 induces transcription of A0A0G2JTD0 [GEREDB; PMID 11973642]
- Sp1 (Transcription factor Sp1) induces transcription of A0A0G2JTD0 [ExTRI; PMID 12054540]
- Sp3 induces transcription of A0A0G2JTD0 [ExTRI; PMID 12054540]
- Tp53 (Cellular tumor antigen p53) induces transcription of A0A0G2JTD0 [ExTRI; PMID 25024203]
- Transcription factors without a cited paper, each regulates transcription of A0A0G2JTD0: A0A8I5ZMQ8, A6IHU9, Ets1, Fos, Foxa1, Hnf4a, Runx1, Tfap2c, Zfp263 [PAZAR, DoRothEA confidence D]; A6IHA5 [ReMap, DoRothEA confidence D]; Esr1, Tal1 [HOCOMOCO, PAZAR, DoRothEA confidence C]